Organism: Enhydrobacter aerosaccus. Proteins placed by automatic annotation (unreviewed entries).

Member: enoyl-[acyl-carrier-protein] reductase (NADH) (EC 1.3.1.9). Genes: SAMN02745126_04209 (A0A1T4RZA8), SAMN02745126_04893 (A0A1T4SPP4), SAMN02745126_05316 (A0A1T4SYQ5), SAMN02745126_06447 (A0A1T4TKJ2)
  a 2,3-saturated acyl-[ACP] + NAD(+) = a (2E)-enoyl-[ACP] + NADH + H(+) [RHEA:10240]
Member: beta-ketoacyl-[acyl-carrier-protein] synthase III (EC 2.3.1.180). Genes: fabH (SAMN02745126_01477, A0A1T4LC51)
  malonyl-[ACP] + acetyl-CoA + H(+) = 3-oxobutanoyl-[ACP] + CO2 + CoA [RHEA:12080]
Member: 3-hydroxyacyl-[acyl-carrier-protein] dehydratase (EC 4.2.1.59); trans-2-decenoyl-[acyl-carrier-protein] isomerase (EC 5.3.3.14). Genes: fabA (SAMN02745126_06449, A0A1T4TKV4)
  a (3R)-hydroxyacyl-[ACP] = a (2E)-enoyl-[ACP] + H2O [RHEA:13097]
  (3R)-hydroxydecanoyl-[ACP] = (2E)-decenoyl-[ACP] + H2O [RHEA:41860]
  (2E)-decenoyl-[ACP] = (3Z)-decenoyl-[ACP] [RHEA:23568]
Member: 3-oxoacyl-[acyl-carrier-protein] reductase (EC 1.1.1.100). Genes: SAMN02745126_01680 (A0A1T4LRU5)
  a (3R)-hydroxyacyl-[ACP] + NADP(+) = a 3-oxoacyl-[ACP] + NADPH + H(+) [RHEA:17397]
Member: beta-ketoacyl-[acyl-carrier-protein] synthase I (EC 2.3.1.41); beta-ketoacyl-[acyl-carrier-protein] synthase II (EC 2.3.1.179). Genes: SAMN02745126_01678 (A0A1T4LS74), SAMN02745126_01932 (A0A1T4MRD4)
  a fatty acyl-[ACP] + malonyl-[ACP] + H(+) = a 3-oxoacyl-[ACP] + holo-[ACP] + CO2 [RHEA:22836]
  (9Z)-hexadecenoyl-[ACP] + malonyl-[ACP] + H(+) = 3-oxo-(11Z)-octadecenoyl-[ACP] + holo-[ACP] + CO2 [RHEA:55040]
Other members. Genes: SAMN02745126_01658 (A0A1T4LQK9), acpP (SAMN02745126_01679, A0A1T4LRM8)

Pathway: fatty acid biosynthesis (lipid metabolism) in Enhydrobacter aerosaccus.
